BnaCnng10910D targets
Brassica napus, PlantRegMap

Method: promoter motif matches that lie in conserved elements or pass the FunTFBS conservation filter

Targets with a functional binding site (FunTFBS) (66):
BnaA01g02750D, BnaA01g30070D, BnaA01g32320D, BnaA02g05390D, BnaA02g12570D, BnaA02g35280D, BnaA02g35290D, BnaA03g08300D, BnaA03g30410D, BnaA03g52790D, BnaA03g56880D, BnaA04g00270D, BnaA04g02430D, BnaA04g09530D, BnaA05g03450D, BnaA05g17810D, BnaA05g18140D, BnaA06g10860D, BnaA06g16200D, BnaA06g27510D, BnaA07g02900D, BnaA07g16870D, BnaA07g17280D, BNAA07G37450D, BnaA08g25430D,
BnaA09g30760D, BnaA09g36710D, BNAA09G50160D, BnaA10g14290D, BnaAnng02870D, BnaAnng07530D, BnaAnng19530D, BnaAnng25220D, BnaC01g17640D, BnaC02g02420D, BnaC02g32080D, BnaC03g00980D, BnaC03g05440D, BnaC03g10340D, BnaC03g67560D, BnaC04g24260D, BnaC04g26220D, BnaC04g29750D, BnaC04g31750D, BnaC05g17490D, BnaC05g20420D, BnaC05g20690D, BnaC05g28560D, BnaC05g40310D, BnaC05g40410D,
BnaC05g45170D, BnaC06g12600D, BnaC06g14460D, BnaC06g34120D, BnaC07g45020D, BnaC07g48130D, BnaC08g02350D, BnaC08g18540D, BnaC08g19080D, BnaC08g28320D, BnaC08g44490D, BnaC09g05270D, BnaCnng07450D, BnaCnng10780D, BnaCnng25540D, BnaCnng49790D
